Benzoate degradation - Stenotrophomonas oahuensis
KEGG pathway sou00362
Organism: Stenotrophomonas oahuensis (Prokaryotes > Bacteria > other Gammaproteobacteria > Stenotrophomonas)
Projected from a reference pathway through KEGG orthologs, so not all of it need apply to this organism.
Class: Metabolism > Xenobiotics biodegradation and metabolism

[Reactions]
* 2-Hydroxy-2,4-pentadienoate => 4-Hydroxy-2-oxopentanoate. 2-Hydroxy-2,4-pentadienoate + H2O <=> 4-Hydroxy-2-oxopentanoate (R02601, EC 4.2.1.80). Catalysed by 2-keto-4-pentenoate hydratase: PDM29_07375.
* 3-Oxoadipyl-CoA => Succinyl-CoA + Acetyl-CoA. Succinyl-CoA + Acetyl-CoA <=> CoA + 3-Oxoadipyl-CoA (R00829, EC 2.3.1.16). Catalysed by acetyl-CoA acyltransferase: PDM29_15595.
* 3-Hydroxypimeloyl-CoA => 3-Oxopimeloyl-CoA. 3-Hydroxypimeloyl-CoA + NAD+ <=> 3-Oxopimeloyl-CoA + NADH + H+ (R05305, EC 1.1.1.35). Catalysed by 3-hydroxyacyl-CoA dehydrogenase / enoyl-CoA hydratase / 3-hydroxybutyryl-CoA epimerase: PDM29_01775; 3-hydroxyacyl-CoA dehydrogenase: PDM29_15600.
* 3-Oxopimeloyl-CoA => Glutaryl-CoA. 3-Oxopimeloyl-CoA + CoA <=> Glutaryl-CoA + Acetyl-CoA (R05586, EC 2.3.1.16). Catalysed by acetyl-CoA acyltransferase: PDM29_15595.
* Glutaryl-CoA => Crotonoyl-CoA. Glutaryl-CoA + Electron-transferring flavoprotein <=> Crotonoyl-CoA + Reduced electron-transferring flavoprotein + CO2 (R02488, EC 1.3.8.6). Catalysed by glutaryl-CoA dehydrogenase: PDM29_08330.
* Crotonoyl-CoA => (S)-3-Hydroxybutanoyl-CoA. (S)-3-Hydroxybutanoyl-CoA <=> Crotonoyl-CoA + H2O (R03026, EC 4.2.1.17). Catalysed by 3-hydroxyacyl-CoA dehydrogenase / enoyl-CoA hydratase / 3-hydroxybutyryl-CoA epimerase: PDM29_01775.
* Acetoacetyl-CoA => Acetyl-CoA. 2 Acetyl-CoA <=> CoA + Acetoacetyl-CoA (R00238, EC 2.3.1.16, 2.3.1.9). Catalysed by acetyl-CoA C-acetyltransferase: PDM29_01645, PDM29_07960; acetyl-CoA acyltransferase: PDM29_15595.
